Pathway: Carbon fixation in photosynthetic organisms - Kurthia sp. 11kri321
KEGG pathway kur00710
Organism: Kurthia sp. 11kri321 (Prokaryotes > Bacteria > Bacilli > Kurthia)
Genes are placed on KEGG's reference pathway by orthology. The organism may not use every step.
Class: Metabolism > Energy metabolism

## Reductive pentose phosphate cycle (Calvin cycle) (module M00165, partly present)
1. CO2 + D-Ribulose 1,5-bisphosphate => 3-Phospho-D-glycerate. Reaction R00024. No gene is listed for this step.
2. 3-Phospho-D-glycerate => 3-Phospho-D-glyceroyl phosphate. ATP + 3-Phospho-D-glycerate <=> ADP + 3-Phospho-D-glyceroyl phosphate (R01512, EC 2.7.2.3). Catalysed by phosphoglycerate kinase: ASO14_610.
3. 3-Phospho-D-glyceroyl phosphate => D-Glyceraldehyde 3-phosphate. D-Glyceraldehyde 3-phosphate + Orthophosphate + NAD+ <=> 3-Phospho-D-glyceroyl phosphate + NADH + H+ (R01061, EC 1.2.1.12, 1.2.1.59). Catalysed by glyceraldehyde 3-phosphate dehydrogenase (phosphorylating): gap (ASO14_609); glyceraldehyde-3-phosphate dehydrogenase (NAD(P)+) (phosphorylating): gap (ASO14_898). Alternatively: D-Glyceraldehyde 3-phosphate + Orthophosphate + NADP+ <=> 3-Phospho-D-glyceroyl phosphate + NADPH + H+ (R01063, EC 1.2.1.59). Catalysed by glyceraldehyde-3-phosphate dehydrogenase (NAD(P)+) (phosphorylating): gap.
4. D-Glyceraldehyde 3-phosphate <=> Glycerone phosphate (R01015, EC 5.3.1.1). Catalysed by triosephosphate isomerase (TIM): tpiA (ASO14_611).
5. D-Glyceraldehyde 3-phosphate + Glycerone phosphate => D-Fructose 1,6-bisphosphate. D-Fructose 1,6-bisphosphate <=> Glycerone phosphate + D-Glyceraldehyde 3-phosphate (R01068, EC 4.1.2.13). Catalysed by fructose-bisphosphate aldolase, class II: fba (ASO14_2549).
6. D-Fructose 1,6-bisphosphate => D-Fructose 6-phosphate. D-Fructose 1,6-bisphosphate + H2O <=> D-Fructose 6-phosphate + Orthophosphate (R00762, EC 3.1.3.11). Catalysed by fructose-1,6-bisphosphatase II: glpX (ASO14_2546).
7. D-Fructose 6-phosphate + D-Glyceraldehyde 3-phosphate <=> D-Erythrose 4-phosphate + D-Xylulose 5-phosphate (R01067, EC 2.2.1.1). Catalysed by transketolase: tkt (ASO14_2032).
8. D-Erythrose 4-phosphate + Glycerone phosphate => Sedoheptulose 1,7-bisphosphate. Sedoheptulose 1,7-bisphosphate <=> Glycerone phosphate + D-Erythrose 4-phosphate (R01829, EC 4.1.2.13). Catalysed by fructose-bisphosphate aldolase, class II: fba.
9. From the product of step 7: D-Erythrose 4-phosphate + D-Fructose 6-phosphate => Sedoheptulose 7-phosphate + D-Glyceraldehyde 3-phosphate. Sedoheptulose 7-phosphate + D-Glyceraldehyde 3-phosphate <=> D-Erythrose 4-phosphate + D-Fructose 6-phosphate (R08575, EC 2.2.1.2). Catalysed by transaldolase: fsa (ASO14_2548).
10. From the product of step 8: Sedoheptulose 1,7-bisphosphate => Sedoheptulose 7-phosphate. Reaction R01845. No gene is listed for this step.
11. Sedoheptulose 7-phosphate + D-Glyceraldehyde 3-phosphate <=> D-Ribose 5-phosphate + D-Xylulose 5-phosphate (R01641, EC 2.2.1.1). Catalysed by transketolase: tkt.
12. D-Ribose 5-phosphate <=> D-Ribulose 5-phosphate (R01056, EC 5.3.1.6). Catalysed by ribose 5-phosphate isomerase B: rpiB (ASO14_2534).
13. From the product of step 11: D-Xylulose 5-phosphate => D-Ribulose 5-phosphate. D-Ribulose 5-phosphate <=> D-Xylulose 5-phosphate (R01529, EC 5.1.3.1). Catalysed by ribulose-phosphate 3-epimerase: rpe (ASO14_2193).
14. D-Ribulose 5-phosphate => D-Ribulose 1,5-bisphosphate. Reaction R01523. No gene is listed for this step.

## Further reactions
Oxaloacetate => (S)-Malate. (S)-Malate + NAD+ <=> Oxaloacetate + NADH + H+ (R00342, EC 1.1.1.37). Catalysed by malate dehydrogenase: mdh (ASO14_891).
Oxaloacetate => Phosphoenolpyruvate. ATP + Oxaloacetate <=> ADP + Phosphoenolpyruvate + CO2 (R00341, EC 4.1.1.49). Catalysed by phosphoenolpyruvate carboxykinase (ATP): pckA (ASO14_791).
